# Butanoate metabolism - Candidatus Methylopumilus rimovensis
KEGG pathway mrk00650
Organism: Candidatus Methylopumilus rimovensis (Prokaryotes > Bacteria > Betaproteobacteria > Methylopumilus)
Projected from a reference pathway through KEGG orthologs, so not all of it need apply to this organism.
Only part of this genome's gene assignments is listed here.
Class: Metabolism > Carbohydrate metabolism

[Reactions]
* Pyruvate => (S)-2-Acetolactate. (S)-2-Acetolactate + CO2 <=> 2 Pyruvate (R00226, EC 2.2.1.6). Catalysed by acetolactate synthase I/II/III large subunit: FIT61_04940; acetolactate synthase I/III small subunit: ilvN (FIT61_04945).
